Citrate cycle (TCA cycle) - Clostridium pasteurianum DSM 525 = ATCC 6013
KEGG pathway cpat00020
Organism: Clostridium pasteurianum DSM 525 = ATCC 6013 (Prokaryotes > Bacteria > Clostridia > Clostridium)
The steps and any description are KEGG's general ones. This genome's genes are matched to them by orthology.
Class: Metabolism > Carbohydrate metabolism

The citrate cycle (TCA cycle, Krebs cycle) is an important aerobic pathway for the final steps of the oxidation of carbohydrates and fatty acids. The cycle starts with acetyl-CoA, the activated form of acetate, derived from glycolysis and pyruvate oxidation for carbohydrates and from beta oxidation of fatty acids. The two-carbon acetyl group in acetyl-CoA is transferred to the four-carbon compound of oxaloacetate to form the six-carbon compound of citrate. In a series of reactions two carbons in citrate are oxidized to CO2 and the reaction pathway supplies NADH for use in the oxidative phosphorylation and other metabolic processes. The pathway also supplies important precursor metabolites including 2-oxoglutarate. At the end of the cycle the remaining four-carbon part is transformed back to oxaloacetate. According to the genome sequence data, many organisms seem to lack genes for the full cycle, but contain genes for specific segments.

## Pyruvate oxidation, pyruvate => acetyl-CoA (module M00307, complete in this genome)
Step 1: Pyruvate + Thiamin diphosphate => 2-(alpha-Hydroxyethyl)thiamine diphosphate. Reaction R00014. No gene is listed for this step.
Step 2: 2-(alpha-Hydroxyethyl)thiamine diphosphate + Enzyme N6-(lipoyl)lysine => [Dihydrolipoyllysine-residue acetyltransferase] S-acetyldihydrolipoyllysine + Thiamin diphosphate. Reaction R03270. No gene is listed for this step.
Step 3: [Dihydrolipoyllysine-residue acetyltransferase] S-acetyldihydrolipoyllysine <=> Acetyl-CoA + Enzyme N6-(dihydrolipoyl)lysine. Acetyl-CoA + Enzyme N6-(dihydrolipoyl)lysine <=> CoA + [Dihydrolipoyllysine-residue acetyltransferase] S-acetyldihydrolipoyllysine (R02569, EC 2.3.1.12). Catalysed by pyruvate dehydrogenase E2 component (dihydrolipoyllysine-residue acetyltransferase): pdhC (CLPA_c19670).
* Alternative to steps 1-3: Pyruvate => Acetyl-CoA. Pyruvate + CoA + NAD+ <=> Acetyl-CoA + CO2 + NADH + H+ (R00209, EC 1.2.1.104). Catalysed by dihydrolipoyl dehydrogenase: lpd (CLPA_c19680); pyruvate dehydrogenase E2 component (dihydrolipoyllysine-residue acetyltransferase): pdhC. Alternatively: 2 Reduced ferredoxin + Acetyl-CoA + CO2 + 2 H+ <=> 2 Oxidized ferredoxin + Pyruvate + CoA (R01196, EC 1.2.7.1). Catalysed by pyruvate-ferredoxin/flavodoxin oxidoreductase: nifJ1 (CLPA_c05140), nifJ2 (CLPA_c17490), nifJ3 (CLPA_c17500). Alternatively: Pyruvate + CoA + Oxidized flavodoxin <=> Acetyl-CoA + CO2 + Reduced flavodoxin (R10866, EC 1.2.8.1). Catalysed by pyruvate-ferredoxin/flavodoxin oxidoreductase: nifJ1, nifJ2, nifJ3.
Step 4: Enzyme N6-(dihydrolipoyl)lysine <=> Enzyme N6-(lipoyl)lysine. Enzyme N6-(dihydrolipoyl)lysine + NAD+ <=> Enzyme N6-(lipoyl)lysine + NADH + H+ (R07618, EC 1.8.1.4). Catalysed by dihydrolipoyl dehydrogenase: lpd.

## Citrate cycle, first carbon oxidation, oxaloacetate => 2-oxoglutarate (module M00010, partly present)
Step 1: Oxaloacetate + Acetyl-CoA <=> Citrate. Citrate + CoA <=> Acetyl-CoA + H2O + Oxaloacetate (R00351, EC 2.3.3.3). Catalysed by citrate (Re)-synthase: leuA2 (CLPA_c14670).
Step 2: Citrate <=> Isocitrate. Reaction R01325 then R01900 or R01324. No gene is listed for this step.
Step 3: Isocitrate <=> 2-Oxoglutarate. Isocitrate + NAD+ <=> 2-Oxoglutarate + CO2 + NADH + H+ (R00709, EC 1.1.1.41). Catalysed by isocitrate dehydrogenase (NAD+): leuB1 (CLPA_c14680).

## Further reactions
* Fumarate <=> (S)-Malate. (S)-Malate <=> Fumarate + H2O (R01082, EC 4.2.1.2). Catalysed by fumarate hydratase subunit alpha: CLPA_c36350; fumarate hydratase subunit beta: fumB (CLPA_c36340).
* Pyruvate => Oxaloacetate. ATP + Pyruvate + HCO3- <=> ADP + Orthophosphate + Oxaloacetate (R00344, EC 6.4.1.1). Catalysed by pyruvate carboxylase: pyc (CLPA_c35860).

## Compounds on the reference map, across all species
Pyruvate; Acetyl-CoA; 2-Oxoglutarate; Oxaloacetate; Succinate; Thiamin diphosphate; Phosphoenolpyruvate; Succinyl-CoA; Fumarate; (S)-Malate; Citrate; Isocitrate; cis-Aconitate; 2-(alpha-Hydroxyethyl)thiamine diphosphate; Oxalosuccinate; 3-Carboxy-1-hydroxypropyl-ThPP; Enzyme N6-(lipoyl)lysine; Enzyme N6-(dihydrolipoyl)lysine; [Dihydrolipoyllysine-residue succinyltransferase] S-succinyldihydrolipoyllysine; [Dihydrolipoyllysine-residue acetyltransferase] S-acetyldihydrolipoyllysine

## Modules complete in this genome
* Pyruvate oxidation, pyruvate => acetyl-CoA (M00307)

## Related pathways
* Glycolysis / Gluconeogenesis; Ascorbate and aldarate metabolism; Fatty acid biosynthesis; Fatty acid degradation; Oxidative phosphorylation; Arginine biosynthesis; Alanine, aspartate and glutamate metabolism; Valine, leucine and isoleucine degradation; Tyrosine metabolism; D-Amino acid metabolism; Glyoxylate and dicarboxylate metabolism
